Organism: Marilutibacter alkalisoli. Proteins placed by automatic annotation (unreviewed entries).

Sub-pathway: XMP from IMP
Step 1 of 1: IMP dehydrogenase (EC 1.1.1.205). Genes: guaB (FKV23_08155, A0A514BRS6)
  IMP + NAD(+) + H2O = XMP + NADH + H(+) [RHEA:11708]

Pathway: XMP biosynthesis via de novo pathway (purine metabolism) in Marilutibacter alkalisoli.
